Nicotinate and nicotinamide metabolism in unclassified Prevotellaceae (metagenomic species pangenome msp_0470)
Subsystem of Gut microbiome atlas model msp_0470, a genome-scale metabolic model of unclassified Prevotellaceae (metagenomic species pangenome msp_0470). It holds 17 reactions.
The model file names no subsystems; reactions are grouped by the subsystem or pathway that their identifiers have in BiGG, VMH, KEGG or MetaCyc, so a group may be only a fragment of its pathway.

1. NAD+ phosphohydrolase (rxn00076), EC 3.6.1.22, 3.6.1.9
   H2O + NAD -> AMP + Nicotinamide ribonucleotide  (cytosol)

2. ATP:nicotinamide-nucleotide adenylyltransferase (rxn00105), EC 2.7.7.1, 2.7.7.18
   ATP + Nicotinamide ribonucleotide <-> NAD + PPi  (cytosol)

3. Nicotinamide-D-ribonucleotide amidohydrolase (rxn01669), EC 3.5.1.42
   H2O + Nicotinamide ribonucleotide -> NH3 + Nicotinate ribonucleotide  (cytosol)

4. Nicotinate D-ribonucleotide:pyrophosphate phosphoribosyltransferase (rxn01265), EC 2.4.2.11
   PPi + Nicotinate ribonucleotide <-> H+ + PRPP + Niacin  (cytosol)

5. Nicotinate-nucleotide:pyrophosphate phosphoribosyltransferase (rxn02402), EC 2.4.2.19
   CO2 + PPi + Nicotinate ribonucleotide <-> 2 H+ + PRPP + Quinolinate  (cytosol)

6. Nicotinate D-ribonucleoside:orthophosphate ribosyltransferase (rxn01647), EC 2.4.2.1
   Phosphate + Nicotinate D-ribonucleoside <-> Niacin + Ribose 1-phosphate  (cytosol)

7. N-Ribosylnicotinamide:orthophosphate ribosyltransferase (rxn01646), EC 2.4.2.1
   Phosphate + N-Ribosylnicotinamide <-> Nicotinamide + Ribose 1-phosphate  (cytosol)

8. Nicotinamide amidohydrolase (rxn00938), EC 3.5.1.19
   H2O + Nicotinamide -> NH3 + Niacin  (cytosol)

9. ATP:nicotinamide-nucleotide adenylyltransferase (rxn02155), EC 2.7.7.1, 2.7.7.18
   ATP + Nicotinate ribonucleotide <-> PPi + Deamido-NAD  (cytosol)

10. Deamido-NAD+:L-glutamine amido-ligase (AMP-forming) (rxn00190), EC 6.3.5.1
   H2O + ATP + L-Glutamine + Deamido-NAD -> NAD + PPi + AMP + L-Glutamate  (cytosol)

11. Deamino-NAD+ nucleotidohydrolase (rxn02154), EC 3.6.1.9, 3.6.1.22
   H2O + Deamido-NAD -> AMP + Nicotinate ribonucleotide  (cytosol)

12. Nicotinate D-ribonucleotide phosphohydrolase (rxn02400), EC 3.1.3.5
   H2O + Nicotinate ribonucleotide -> Phosphate + H+ + Nicotinate D-ribonucleoside  (cytosol)

13. Nicotinamide ribonucleotide phosphohydrolase (rxn01670), EC 3.1.3.5
   H2O + Nicotinamide ribonucleotide -> Phosphate + H+ + N-Ribosylnicotinamide  (cytosol)

14. ATP:N-ribosylnicotinamide 5'-phosphotransferase (rxn01671), EC 2.7.1.22
   ATP + N-Ribosylnicotinamide -> ADP + Nicotinamide ribonucleotide  (cytosol)

15. ATP:NAD+ 2'-phosphotransferase (rxn00077), EC 2.7.1.23
   ATP + NAD -> NADP + ADP  (cytosol)

16. L-aspartate oxidase (rxn00338), EC 1.4.3.16
   O2 + L-Aspartate -> H2O2 + H+ + Iminoaspartate  (cytosol)

17. quinolinate synthase (rxn02988), EC 2.5.1.72
   Glycerone-phosphate + Iminoaspartate -> 2 H2O + Phosphate + H+ + Quinolinate  (cytosol)